# Vibrio cholerae infection - Artibeus jamaicensis (Jamaican fruit-eating bat)
KEGG pathway ajm05110
Organism: Artibeus jamaicensis (Jamaican fruit-eating bat) (Eukaryotes > Animals > Mammals > Chiroptera)
Projected from a reference pathway through KEGG orthologs, so not all of it need apply to this organism.
Class: Human Diseases > Infectious disease: bacterial

Interactions and regulation (reference wiring, genes placed by orthology):
ATP6V1A group (ATP6V1A, ATP6V1B1, ATP6V1B2, ATP6V1C1, ATP6V1C2, ATP6V1D, ATP6V1E1, ATP6V1E2, ATP6V1F, ATP6V1G1, ATP6V1G3, ATP6V1G2, ATP6V0E2, ATP6V0E1, TCIRG1, ATP6V0A1, ATP6V0A4, ATP6V0A2, ATP6V0D2, ATP6V0D1, ATP6V1H, ATP6AP1, ATP6V0C, ATP6V0B, 119058082 [ATPeV1A], 119053349 [ATPeV1C], 119037838 [ATPeV1D], 119045594 [ATPeV1E], 119049378 [ATPeV1E], 119039757 [ATPeV0A], 119038351 [ATPeV0D], 119056047 [ATPeV1H], 119061974 [ATPeV0C]) activates H+ by phosphorylation.
ERO1A activates PDIA4.
GNAS/119055349 [GNAS] activates ADCY3/ADCY9.
KCNQ1 activates Potassium cation by phosphorylation.
KCNQ1 activates PRKACA/PRKACB, SLC12A2 and ADCY3/ADCY9 by phosphorylation via 3',5'-Cyclic AMP.
PRKACA/PRKACB activates ADCY3/ADCY9 by phosphorylation via 3',5'-Cyclic AMP.
PRKACA/PRKACB activates CFTR by phosphorylation.
CFTR activates Cl- by phosphorylation.
SLC12A2 activates Potassium cation, Sodium cation and Cl- by phosphorylation.
SLC12A2 activates PRKACA/PRKACB and ADCY3/ADCY9 by phosphorylation via 3',5'-Cyclic AMP.
PRKCA activates PLCG1/PLCG2 by phosphorylation via Diacylglycerol.
PRKCA activates ACTB/ACTG1/119046540 [ACTB_G1] by phosphorylation.

Genes:
PLCG1 (119063199): 1-phosphatidylinositol 4,5-bisphosphate phosphodiesterase gamma-1 isoform X3 [K01116; EC 3.1.4.11]
ATP6V1H (119043737): LOW QUALITY PROTEIN: V-type proton ATPase subunit H [K02144]
119056047: probable V-type proton ATPase subunit H [K02144]
ATP6V1A (119043041): V-type proton ATPase catalytic subunit A [K02145; EC 7.1.2.2]
119058082: V-type proton ATPase catalytic subunit A [K02145; EC 7.1.2.2]
119038351: probable V-type proton ATPase subunit d [K02146]
ATP6V0D2 (119038890): V-type H+-transporting ATPase subunit d [K02146]
ATP6V0D1 (119061950): V-type proton ATPase subunit d 1 [K02146]
ATP6V1B1 (119035776): V-type proton ATPase subunit B, kidney isoform [K02147]
ATP6V1B2 (119054691): V-type proton ATPase subunit B, brain isoform [K02147]
ATP6V1C1 (119040388): V-type proton ATPase subunit C 1 [K02148]
119053349: V-type proton ATPase subunit C [K02148]
ATP6V1C2 (119053944): V-type proton ATPase subunit C 2 isoform X1 [K02148]
ATP6V1D (119034803): LOW QUALITY PROTEIN: V-type proton ATPase subunit D [K02149]
119037838: V-type proton ATPase subunit D-like [K02149]
ATP6V1E1 (119044376): V-type proton ATPase subunit E 1 [K02150]
119045594: V-type proton ATPase subunit E-like [K02150]
119049378: V-type proton ATPase subunit E 2-like [K02150]
ATP6V1E2 (119060918): V-type proton ATPase subunit E 2 isoform X1 [K02150]
ATP6V1F (119065650): V-type proton ATPase subunit F [K02151]
ATP6V1G1 (119044906): V-type proton ATPase subunit G 1 [K02152]
ATP6V1G3 (119053398): V-type proton ATPase subunit G 3 isoform X1 [K02152]
ATP6V1G2 (119053715): V-type proton ATPase subunit G 2 isoform X1 [K02152]
ATP6V0E2 (119035868): V-type proton ATPase subunit e 2 [K02153]
ATP6V0E1 (119036206): V-type proton ATPase subunit e 1 [K02153]
119039757: V-type proton ATPase subunit a3-like [K02154]
TCIRG1 (119041918): V-type proton ATPase 116 kDa subunit a3 [K02154]
ATP6V0A1 (119052127): V-type proton ATPase 116 kDa subunit a1 [K02154]
ATP6V0A4 (119059563): V-type proton ATPase 116 kDa subunit a [K02154]
ATP6V0A2 (119060701): V-type proton ATPase 116 kDa subunit a2 [K02154]
ATP6V0C (119058243): V-type proton ATPase 16 kDa proteolipid subunit [K02155]
119061974: V-type proton ATPase 16 kDa proteolipid subunit [K02155]
PRKCA (119036326): protein kinase C alpha type [K02677; EC 2.7.11.13]
ATP6V0B (119052435): V-type proton ATPase 21 kDa proteolipid subunit isoform X1 [K03661]
ATP6AP1 (119053686): V-type proton ATPase subunit S1 [K03662]
PRKACA (119049690): cAMP-dependent protein kinase catalytic subunit alpha [K04345; EC 2.7.11.11]
PRKACB (119062886): cAMP-dependent protein kinase catalytic subunit beta isoform X1 [K04345; EC 2.7.11.11]
GNAS (119055313): guanine nucleotide-binding protein G(s) subunit alpha isoforms XLas isoform X1 [K04632]
119055349: neuroendocrine secretory protein 55-like [K04632]
KCNQ1 (119057526): potassium voltage-gated channel subfamily KQT member 1 [K04926]
CFTR (119035603): cystic fibrosis transmembrane conductance regulator [K05031; EC 5.6.1.6]
ACTB (119041512): actin, cytoplasmic 1 [K05692]
119046540: actin-5C-like [K05692]
ACTG1 (119058560): actin, cytoplasmic 2 [K05692]
TJP1 (119049780): tight junction protein 1 [K05701]
PLCG2 (119047103): 1-phosphatidylinositol 4,5-bisphosphate phosphodiesterase gamma-2 [K05859; EC 3.1.4.11]
TJP2 (119058423): tight junction protein 2 [K06098]
SEC61G (119057347): protein transport protein SEC61 subunit gamma and related proteins [K07342]
ARF1 (119045701): ADP-ribosylation factor 1 [K07937]
119061632: LOW QUALITY PROTEIN: ADP-ribosylation factor 2-like [K07937]
ADCY3 (119050413): adenylate cyclase type 3 isoform X1 [K08043; EC 4.6.1.1]
ADCY9 (119056281): adenylate cyclase type 9 [K08049; EC 4.6.1.1]
SEC61B (119045937): protein transport protein SEC61 subunit beta [K09481]
PDIA4 (119045144): protein disulfide-isomerase A4 [K09582; EC 5.3.4.1]
KDELR2 (119041519): ER lumen protein retaining receptor [K10949]
KDELR1 (119045356): ER lumen protein retaining receptor [K10949]
KDELR3 (119060158): ER lumen protein retaining receptor [K10949]
ERO1A (119056992): ERO1-like protein alpha [K10950; EC 1.8.4.-]
SLC12A2 (119043992): solute carrier family 12 member 2 [K10951]
SEC61A1 (119045033): protein transport protein SEC61 subunit alpha [K10956]
SEC61A2 (119056686): protein transport protein SEC61 subunit alpha [K10956]
